Pyrimidine metabolism in unclassified Lachnospiraceae (metagenomic species pangenome msp_1831)
Subsystem of Gut microbiome atlas model msp_1831, a genome-scale metabolic model of unclassified Lachnospiraceae (metagenomic species pangenome msp_1831). It holds 42 reactions.
The model file names no subsystems; reactions are grouped by the subsystem or pathway that their identifiers have in BiGG, VMH, KEGG or MetaCyc, so a group may be only a fragment of its pathway.

reaction | equation | compartment | EC | gene rule | PMID
rxn00212: UDPglucose pyrophosphohydrolase | H2O + UDP-glucose → Glucose-1-phosphate + UMP | cytosol | 3.6.1.8, 3.6.1.9, 3.6.1.45 | - | -
rxn00119: ATP:nucleoside-phosphate phosphotransferase | ATP + UMP ⇌ ADP + UDP | cytosol | 2.7.4.4, 2.7.4.14, 2.7.4.22, 2.7.4.- | - | -
rxn00708: Uridine 5'-monophosphate phosphohydrolase | H2O + UMP → Phosphate + H+ + Uridine | cytosol | 3.1.3.5, 3.1.3.5 | - | -
rxn00709: ATP:uridine 5'-phosphotransferase | ATP + Uridine → ADP + UMP | cytosol | 2.7.1.48 | - | -
rxn00710: Orotidine-5'-phosphate carboxy-lyase | H+ + Orotidylic acid ⇌ CO2 + UMP | cytosol | 4.1.1.23 | - | -
rxn00712: UTP:uridine 5'-phosphotransferase | UTP + Uridine → UDP + UMP | cytosol | 2.7.1.48 | - | -
rxn00713: GTP:uridine 5'-phosphotransferase | GTP + Uridine → GDP + UMP | cytosol | 2.7.1.48 | - | -
rxn00715: ITP:uridine 5'-phosphotransferase | ITP + Uridine → IDP + UMP | cytosol | 2.7.1.48 | - | -
rxn01366: Uridine:orthophosphate ribosyltransferase | Phosphate + H+ + Uridine ⇌ Uracil + Ribose 1-phosphate | cytosol | 2.4.2.2, 2.4.2.3 | - | -
rxn01799: deoxyuridine:orthophosphate 2-deoxy-D-ribosyltransferase | Phosphate + H+ + Deoxyuridine ⇌ Uracil + deoxyribose-1-phosphate | cytosol | 2.4.2.1, 2.4.2.4, 2.4.2.23, 2.4.2.2 | - | -
rxn01146: Thymidine:orthophosphate deoxyribosyltransferase | Phosphate + H+ + Thymidine ⇌ Thymine + deoxyribose-1-phosphate | cytosol | 2.4.2.4 | - | -
rxn01648: Cytidine:orthophosphate alpha-D-ribosyltransferase | Phosphate + H+ + Cytidine ⇌ Cytosine + Ribose 1-phosphate | cytosol | 2.4.2.2 | - | -
rxn00362: Cytidine-5'-monophosphate phosphoribo(deoxyribo)hydrolase | H2O + CMP ⇌ ribose-5-phosphate + Cytosine | cytosol | 3.2.2.10 | - | -
rxn01370: dGTP:uridine 5'-phosphotransferase | dGTP + Uridine → UMP + dGDP | cytosol | 2.7.1.48 | - | -
rxn01679: dUTP:uridine 5'-phosphotransferase | Uridine + dUTP → UMP + dUDP | cytosol | 2.7.1.48 | - | -
rxn00363: Cytidine-5'-monophosphate phosphohydrolase | H2O + CMP → Phosphate + H+ + Cytidine | cytosol | 3.1.3.5, 3.1.3.5 | - | -
rxn00365: ATP:cytidine 5'-phosphotransferase | ATP + Cytidine → ADP + CMP | cytosol | 2.7.1.48 | - | -
rxn00368: UTP:cytidine 5'-phosphotransferase | UTP + Cytidine → UDP + CMP | cytosol | 2.7.1.48 | - | -
rxn00369: GTP:cytidine 5'-phosphotransferase | GTP + Cytidine → GDP + CMP | cytosol | 2.7.1.48 | - | -
rxn00707: ITP:cytidine 5'-phosphotransferase | ITP + Cytidine → CMP + IDP | cytosol | 2.7.1.48 | - | -
rxn01368: Cytidine aminohydrolase | H2O + H+ + Cytidine → NH3 + Uridine | cytosol | 3.5.4.5 | - | -
rxn01510: dGTP:cytidine 5'-phosphotransferase | dGTP + Cytidine → CMP + dGDP | cytosol | 2.7.1.48 | - | -
rxn01706: dUTP:cytidine 5'-phosphotransferase | dUTP + Cytidine → CMP + dUDP | cytosol | 2.7.1.48 | - | -
rxn00364: ATP:CMP phosphotransferase | ATP + CMP ⇌ ADP + CDP | cytosol | 2.7.4.14 | - | -
rxn00414: Carbon-dioxide:L-glutamine amido-ligase (ADP-forming, | H2O + 2 ATP + L-Glutamine + H2CO3 → 2 ADP + Phosphate + L-Glutamate + H+ + Carbamoylphosphate | cytosol | 6.3.5.5 | - | -
rxn01018: Carbamoyl-phosphate:L-aspartate carbamoyltransferase | L-Aspartate + Carbamoylphosphate → Phosphate + 2 H+ + N-Carbamoyl-L-aspartate | cytosol | 2.1.3.2 | - | -
rxn01465: (S)-Dihydroorotate amidohydrolase | H2O + S-Dihydroorotate ⇌ H+ + N-Carbamoyl-L-aspartate | cytosol | 3.5.2.3 | - | -
rxn00714: P1,P4-Bis(5'-nucleosyl)-tetraphosphate nucleotidohydrolase | H2O + UppppU → UTP + UMP | cytosol | 3.6.1.17 | - | -
rxn00410: UTP:ammonia ligase(ADP-forming) | ATP + NH3 + UTP ⇌ ADP + Phosphate + CTP + 2 H+ | cytosol | 6.3.4.2 | - | -
rxn00367: CTP pyrophosphohydrolase | H2O + CTP → PPi + CMP | cytosol | 3.6.1.8 | - | -
rxn00412: UTP:ammonia ligase(ADP-forming) | H2O + ATP + L-Glutamine + UTP → ADP + Phosphate + L-Glutamate + CTP + 2 H+ | cytosol | 6.3.4.2 | - | -
rxn00463: Uridine triphosphate pyrophosphohydrolase | H2O + UTP → PPi + UMP | cytosol | 3.6.1.8, 3.6.1.19 | - | -
rxn05236: Ribonucleotide reductase: UTP | UTP + trdrd → H2O + dUTP + trdox | cytosol | 1.17.4.2 | - | -
rxn01519: dUTP nucleotidohydrolase | H2O + dUTP → PPi + dUMP | cytosol | 3.6.1.19, 3.6.1.23 | - | -
rxn01521: 5'-nucleotidase (dUMP) | H2O + dUMP → Phosphate + H+ + Deoxyuridine | cytosol | 3.1.3.5, 3.1.3.5 | - | -
rxn01518: ATP:deoxyuridine 5'-phosphotransferase | ATP + Deoxyuridine → ADP + dUMP | cytosol | 2.7.1.21 | - | -
rxn01361: (S)-Dihydroorotate:(acceptor) oxidoreductase | NADH + H+ + Orotate → NAD + S-Dihydroorotate | cytosol | 1.3.1.14, 1.3.99.11, 1.3.3.2 | - | -
rxn01362: Orotidine-5'-phosphate:pyrophosphate phosphoribosyltransferase | PRPP + Orotate → PPi + Orotidylic acid | cytosol | 2.4.2.10 | - | -
rxn01513: ATP:dTMP phosphotransferase | ATP + dTMP ⇌ ADP + dTDP | cytosol | 2.7.4.12, 2.7.4.9 | - | -
rxn01800: Deoxycytidine aminohydrolase | H2O + H+ + Deoxycytidine → NH3 + Deoxyuridine | cytosol | 3.5.4.14, 3.5.4.5 | - | -
rxn05289: TRDR | NADP + trdrd → NADPH + H+ + trdox | cytosol | 1.6.4.5, 1.8.1.9 | - | -
rxn06075: 2'-Deoxyuridine 5'-diphosphate:oxidized-thioredoxin | UDP + trdrd → H2O + dUDP + trdox | cytosol | 1.17.4.1 | - | -